Plastid glycolysis

Organism: Sorghum bicolor
Source: Plant Reactome R-SBI-1119424; GO: glycolytic process (GO:0006096)

Inferred computationally, by protein orthology, from the curated rice pathway; names of forms and residue numbers follow that pathway's proteins.

Parent pathway: Carbohydrate metabolism

Steps in order:

Reaction 1: dihydroxyacetone phosphate <=> D-glyceraldehyde 3-phosphate [plastid]
Equation: DHAP → GA3P
Takes place in: plastid stroma
Catalyst: LOC8063311, triose-phosphate isomerase activity (EC 5.3.1.1)
Where:
  DHAP = glycerone phosphate(2-)
  GA3P = D-glyceraldehyde 3-phosphate(2-)
Next: step 2

Reaction 2: D-glyceraldehyde 3-phosphate + NADP+ + orthophosphate <=> 1,3-bisphospho-D-glycerate + NADPH + H+ [plastid]
Equation: GA3P + NADP+ + Pi → 1,3-Bisphospho-D-glycerate + NADPH + H+
Takes place in: plastid stroma
Catalyst: GAPDH complex, glyceraldehyde-3-phosphate dehydrogenase (NADP+) (phosphorylating) activity (EC 1.2.1.13)
Where:
  1,3-Bisphospho-D-glycerate = 3-phosphonato-D-glyceroyl phosphate(4-)
  GAPDH complex = complex of 2 LOC110436299, 2 LOC110431784

Members (3): LOC110431784, LOC110436299, LOC8063311